A KEGG organism pathway
Organism: Kaistella flava (ex Peng et al. 2021) (Prokaryotes > Bacteria > Bacteroidota > Kaistella)
The steps and any description are KEGG's general ones. This genome's genes are matched to them by orthology.
Only part of this genome's gene assignments is listed here.

Interactions and regulation (reference wiring, genes placed by orthology)
- Key: -> activation, -| inhibition, => induced expression, =| repressed expression, --- binding, -+- dissociation, ..> indirect effect, -/- lost interaction, ... state change.
- bla -| beta-Lactam antibiotics
- beta-Lactam antibiotics -| Q73A0000_12260 [mrcA]; Q73A0000_12180 [mrdA]; Q73A0000_12755 [ftsI]; the complex of Q73A0000_11550 [acrA]/Q73A0000_16525 [acrA] + Q73A0000_11075 [tolC]

Genes
- Q73A0000_13800: glycoside hydrolase family 3 protein [K01207; EC 3.2.1.52]
- Q73A0000_11550: efflux RND transporter periplasmic adaptor subunit [K03585]
- Q73A0000_16525: efflux RND transporter periplasmic adaptor subunit [K03585]
- Q73A0000_12755: peptidoglycan glycosyltransferase [K03587; EC 3.4.16.4]
- Q73A0000_12260: peptidoglycan glycosyltransferase [K05366; EC 2.4.99.28, 3.4.16.4]
- Q73A0000_12180: peptidoglycan glycosyltransferase [K05515; EC 3.4.16.4]
- Q73A0000_11075: TolC family protein [K12340]
- bla (Q73A0000_04820): beta-lactamase class A [K17836; EC 3.5.2.6]

The pathway described above: beta-Lactam resistance - Kaistella flava (ex Peng et al. 2021)
KEGG pathway kfa01501
Class: Human Diseases > Drug resistance: antimicrobial

The beta-lactam antibiotics are the most widely used group of antibiotics, which exert their effect by interfering with the structural crosslinking of peptidoglycans in bacterial cell walls. Over the past decades, a rapid increase in the number of beta-lactam-resistant clinical isolates is observed. Bacterial resistance to beta-lactam antibiotics can be achieved by any of the following strategies: producing inactivating enzymes called beta-lactamases, altering the beta-lactam targets of penicillin-binding proteins (PBPs), reducing transport of beta-lactams into the periplasmic space via changes in porins, and using the mechanisms for exclusion of beta-lactams by way of efflux pumps. Resistance may result from intrinsic properties of organisms, through gene mutations, and through plasmid- and transposon-specified genes.

Modules complete in this genome
- beta-Lactam resistance, Bla system (M00627)
